Heme O biosynthesis in Mycobacterium palustre

Class: Porphyrin-containing compound metabolism. Proteins placed by automatic annotation (unreviewed entries).

Sub-pathway: heme O from protoheme
Step 1 of 1: heme o synthase (EC 2.5.1.141). Genes: ctaB (AWC19_19355, A0A1X1Z538)
  heme b + (2E,6E)-farnesyl diphosphate + H2O = Fe(II)-heme o + diphosphate [RHEA:28070]
